MapMan bin: Carbohydrate metabolism > sucrose metabolism > translocation
Species: Glycine max
Database: MapMan bin assignment (PLAZA 5.0)
Identifier: 3.1.3
Parent bin: Carbohydrate metabolism > sucrose metabolism
Child terms with annotated genes: Carbohydrate metabolism > sucrose metabolism > translocation > sucrose transporter (2)

Carbohydrate metabolism > sucrose metabolism > translocation > sucrose transporter (2):
LOC100793185, LOC100803894
